Biotin metabolism in Mesorhizobium opportunistum (strain LMG 24607 / HAMBI 3007 / WSM2075)
Subsystem of Path2Models BMID000000141278, a genome-scale metabolic model of Mesorhizobium opportunistum (strain LMG 24607 / HAMBI 3007 / WSM2075). It holds 16 reactions and 27 genes.
The model assigns no subsystems; reactions are grouped by the KEGG pathway of their KEGG reaction, so a group may be only a fragment of its pathway. Arrows are two-way because the pipeline did not curate directions.

1. Biotinyl-5'-AMP:apo-[carboxylase] ligase (AMP-forming) (MNXR48741_i), EC 6.3.4.10, 6.3.4.11, 6.3.4.15, 6.3.4.9
   H(+) + AMP + Holo-[carboxylase] <=> biotinyl-5'-AMP + Apo-[carboxylase]  (intracellular)
   Genes: Mesop_3696
   KEGG R05145

2. biotin:CoA ligase (AMP-forming) (MNXR934_i), EC 6.2.1.11, 6.3.4.10, 6.3.4.11, 6.3.4.15, 6.3.4.9
   H(+) + ATP + biotin <=> diphosphate(3-) + biotinyl-5'-AMP  (intracellular)
   Genes: Mesop_3696
   KEGG R01074

3. 6-Carboxyhyxanoate:CoA ligase (AMP-forming) (MNXR1141_i), EC 6.2.1.14
   diphosphate(3-) + AMP + pimeloyl-CoA(5-) <=> CoA + pimelate(2-) + ATP  (intracellular)
   Genes: MetaCyc_GH56_6225_MONOMER
   KEGG R03209

4. dethiobiotin:sulfur sulfurtransferase (MNXR59220_i), EC 2.8.1.6
   2 H(+) + dethiobiotin(1-) + 2 S-adenosyl-L-methionine + 2 e(-) + a sulfur acceptor <=> biotin + 2 5'-deoxyadenosine + 2 L-methionine zwitterion  (intracellular)
   Genes: Mesop_6162
   KEGG R01078

5. 7,8-Diaminononanoate:carbon-dioxide cyclo-ligase (MNXR1455_i), EC 6.3.3.3
   3 H(+) + dethiobiotin(1-) + ADP + phosphate <=> 7,8-diaminononanoate cation + CO(2) + ATP  (intracellular)
   Genes: Mesop_6164 or MetaCyc_GH56_6226_MONOMER
   KEGG R03182

6. 6-Carboxyhexanoyl-CoA:L-alanine C-carboxyhexanoyltransferase (decarboxylating) (MNXR733_i), EC 2.3.1.47
   H(+) + L-alanine zwitterion + pimeloyl-CoA(5-) <=> 8-amino-7-oxononanoic acid zwitterion + CoA + CO(2)  (intracellular)
   Genes: Mesop_6163 or MetaCyc_GH56_6225_MONOMER
   KEGG R03210

7. S-Adenosyl-L-methionine:8-amino-7-oxononanoate aminotransferase (MNXR700_i), EC 2.6.1.62
   8-amino-7-oxononanoic acid zwitterion + S-adenosyl-L-methionine <=> 7,8-diaminononanoate cation + S-adenosyl-4-methylthio-2-oxobutanoate  (intracellular)
   Genes: Mesop_6165 or MetaCyc_GH56_6227_MONOMER
   KEGG R03231

8. RXN-11484.c (MNXR61376_i), EC 2.3.1.47
   8-amino-7-oxononanoic acid zwitterion + CO(2) + holo-[acyl-carrier protein] <=> Pimelyl-[acyl-carrier protein] + L-alanine zwitterion  (intracellular)
   Genes: Mesop_6163
   KEGG R10124

9. glutaryl-[acp]-methyl-ester:malonyl-[acyl-carrier protein] C-acyltransferase (decarboxylating) (MNXR61371_i), EC 2.3.1.179, 2.3.1.41
   CO(2) + holo-[acyl-carrier protein] + 3-Ketopimeloyl-[acp] methyl ester <=> carboxyacetyl-[acyl-carrier protein] + Glutaryl-[acp] methyl ester  (intracellular)
   Genes: Mesop_0011 or Mesop_2472 or Mesop_3902 or Mesop_3903 or Mesop_5242
   KEGG R10119

10. glutaryl-[acp]-methyl-ester:NADP+ oxidoreductase (MNXR61370_i), EC 1.3.1.10
   H(+) + NADPH + Enoylglutaryl-[acp] methyl ester <=> NADP(+) + Glutaryl-[acp] methyl ester  (intracellular)
   Genes: Mesop_0012 or Mesop_5636
   KEGG R10118

11. 3-hydroxyglutaryl-[acp]-methyl-ester:NADP+ oxidoreductase (MNXR61368_i), EC 1.1.1.100
   H(+) + NADPH + 3-Ketoglutaryl-[acp] methyl ester <=> NADP(+) + 3-Hydroxyglutaryl-[acp] methyl ester  (intracellular)
   Genes: Mesop_0255 or Mesop_0659 or Mesop_1226 or Mesop_1938 or Mesop_2213 or Mesop_2542 or Mesop_2988 or Mesop_3221 or Mesop_4133 or Mesop_4853 or Mesop_5244
   KEGG R10116

12. 3-hydroxyglutaryl-[acp]-methyl-ester hydro-lyase (MNXR61369_i), EC 4.2.1.59
   H2O + Enoylglutaryl-[acp] methyl ester <=> 3-Hydroxyglutaryl-[acp] methyl ester  (intracellular)
   Genes: Mesop_4264
   KEGG R10117

13. 3-hydroxypimeloyl-[acp]-methyl-ester:NADP+ oxidoreductase (MNXR61372_i), EC 1.1.1.100
   H(+) + NADPH + 3-Ketopimeloyl-[acp] methyl ester <=> NADP(+) + 3-Hydroxypimeloyl-[acp] methyl ester  (intracellular)
   Genes: Mesop_0255 or Mesop_0659 or Mesop_1226 or Mesop_1938 or Mesop_2213 or Mesop_2542 or Mesop_2988 or Mesop_3221 or Mesop_4133 or Mesop_4853 or Mesop_5244
   KEGG R10120

14. 3-hydroxypimeloyl-[acp]-methyl-ester hydro-lyase (MNXR61373_i), EC 4.2.1.59
   H2O + Enoylpimeloyl-[acp] methyl ester <=> 3-Hydroxypimeloyl-[acp] methyl ester  (intracellular)
   Genes: Mesop_4264
   KEGG R10121

15. pimelyl-[acyl-carrier protein]-methyl-ester:NADP+ oxidoreductase (MNXR61374_i), EC 1.3.1.10
   H(+) + NADPH + Enoylpimeloyl-[acp] methyl ester <=> Pimelyl-[acyl-carrier protein] methyl ester + NADP(+)  (intracellular)
   Genes: Mesop_0012 or Mesop_5636
   KEGG R10122

16. malonyl-[acyl-carrier protein]-methyl-ester:malonyl-[acyl-carrier protein] C-acyltransferase (MNXR61367_i), EC 2.3.1.179, 2.3.1.41
   CO(2) + holo-[acyl-carrier protein] + 3-Ketoglutaryl-[acp] methyl ester <=> carboxyacetyl-[acyl-carrier protein] + Malonyl-[acp] methyl ester  (intracellular)
   Genes: Mesop_0011 or Mesop_2472 or Mesop_3902 or Mesop_3903 or Mesop_5242
   KEGG R10115

Genes: Mesop_3696, Mesop_6162, Mesop_6164, MetaCyc_GH56_6226_MONOMER, Mesop_6165, MetaCyc_GH56_6227_MONOMER, Mesop_6163, MetaCyc_GH56_6225_MONOMER, Mesop_0255, Mesop_0659, Mesop_1226, Mesop_1938, Mesop_2213, Mesop_2542, Mesop_2988, Mesop_3221, Mesop_4133, Mesop_4853, Mesop_5244, Mesop_4264, Mesop_0012, Mesop_5636, Mesop_0011, Mesop_2472, Mesop_3902, Mesop_3903, Mesop_5242